# Solute transport > carrier-mediated transport > CPA superfamily > CPA-2 family > proton:potassium cation antiporter (KEA)

Organism: Acer truncatum
Source: MapMan bin assignment (PLAZA 5.0)

Genes assigned to this bin (4):
Atru.chr1.613, Atru.chr6.1383, Atru.chr7.1568, Atru.chr5.450

Identifier: 24.2.8.2.2
Parent bin: Solute transport > carrier-mediated transport > CPA superfamily > CPA-2 family
